MapMan bin: Protein homeostasis > protein quality control > ER Quality Control (ERQC) machinery > BiP chaperone system > ERdj3B-BiP-SDF2 chaperone complex
Species: Panicum hallii
Database: MapMan bin assignment (PLAZA 5.0)
Identifier: 19.1.1.2.1
Parent bin: Protein homeostasis > protein quality control > ER Quality Control (ERQC) machinery > BiP chaperone system
Child terms with annotated genes: Protein homeostasis > protein quality control > ER Quality Control (ERQC) machinery > BiP chaperone system > ERdj3B-BiP-SDF2 chaperone complex > chaperone component BiP (3); Protein homeostasis > protein quality control > ER Quality Control (ERQC) machinery > BiP chaperone system > ERdj3B-BiP-SDF2 chaperone complex > co-chaperone component ERdj3a (2); Protein homeostasis > protein quality control > ER Quality Control (ERQC) machinery > BiP chaperone system > ERdj3B-BiP-SDF2 chaperone complex > component SDF2 (2)

Protein homeostasis > protein quality control > ER Quality Control (ERQC) machinery > BiP chaperone system > ERdj3B-BiP-SDF2 chaperone complex > chaperone component BiP (3):
Pahal.3G139800, Pahal.3G140000, Pahal.4G043900

Protein homeostasis > protein quality control > ER Quality Control (ERQC) machinery > BiP chaperone system > ERdj3B-BiP-SDF2 chaperone complex > co-chaperone component ERdj3a (2):
Pahal.3G127500, Pahal.5G343000

Protein homeostasis > protein quality control > ER Quality Control (ERQC) machinery > BiP chaperone system > ERdj3B-BiP-SDF2 chaperone complex > component SDF2 (2):
- Pahal.6G216300
- Pahal.6G111100
